Hexose metabolism in Streptomyces atratus

Class: Carbohydrate metabolism. Proteins placed by automatic annotation (unreviewed entries).

Member: aldose 1-epimerase (EC 5.1.3.3). Genes: SAMN02787144_1001657 (A0A1K1UP02)
  alpha-D-glucose = beta-D-glucose [RHEA:10264]
